LOC_Os10g02584 targets (part 7 of 9)
Oryza sativa Japonica Group, PlantRegMap

Genes with the motif in their promoter, continued:
LOC_Os04g53490, LOC_Os07g26450, LOC_Os02g43740, LOC_Os01g51080, ChrSy.fgenesh.gene.58, LOC_Os09g01950, LOC_Os03g16270, LOC_Os05g17130, ChrUn.fgenesh.gene.65, LOC_Os03g10960, LOC_Os03g52239, LOC_Os01g34860, LOC_Os07g08510, LOC_Os02g04310, LOC_Os11g13990, LOC_Os11g34330, LOC_Os12g09820, LOC_Os03g20590, LOC_Os12g41140, LOC_Os03g21730, LOC_Os01g67570, LOC_Os06g09920, LOC_Os04g53480, LOC_Os01g01510, LOC_Os11g03600,
LOC_Os01g49770, LOC_Os05g37000, LOC_Os06g03640, LOC_Os03g24420, LOC_Os01g06490, LOC_Os10g10630, LOC_Os03g17450, LOC_Os04g52690, LOC_Os05g33170, LOC_Os03g42860, LOC_Os04g46850, LOC_Os05g13780, LOC_Os07g07690, LOC_Os01g31860, LOC_Os06g42140, LOC_Os06g45870, LOC_Os10g32590, LOC_Os04g42580, LOC_Os06g10570, LOC_Os06g45640, LOC_Os06g20010, LOC_Os01g23440, LOC_Os09g03920, LOC_Os06g36490, LOC_Os04g44710,
LOC_Os06g01195, LOC_Os07g11670, LOC_Os07g34900, LOC_Os08g05950, LOC_Os01g13850, LOC_Os02g45400, LOC_Os03g63040, LOC_Os11g36860, LOC_Os03g01180, LOC_Os07g10510, LOC_Os02g46390, LOC_Os09g16760, LOC_Os12g34930, LOC_Os01g35710, LOC_Os12g42160, LOC_Os05g40600, LOC_Os04g28530, LOC_Os02g07940, LOC_Os03g62200, LOC_Os08g01740, LOC_Os01g73670, LOC_Os03g22259, LOC_Os08g25100, LOC_Os10g24610, LOC_Os02g58030,
LOC_Os11g10780, LOC_Os08g29615, LOC_Os06g29880, LOC_Os04g42310, LOC_Os04g13590, LOC_Os06g36770, LOC_Os02g57450, LOC_Os03g52355, LOC_Os06g21480, LOC_Os03g02874, LOC_Os06g31830, LOC_Os05g49210, LOC_Os02g02380, LOC_Os01g27410, LOC_Os05g07670, LOC_Os05g31785, LOC_Os05g15800, LOC_Os01g50760, LOC_Os09g03620, LOC_Os06g51470, LOC_Os05g16860, LOC_Os06g29000, LOC_Os01g09650, LOC_Os10g14011, LOC_Os04g03960,
LOC_Os02g29030, LOC_Os05g23950, LOC_Os06g32355, LOC_Os05g35274, LOC_Os07g26960, LOC_Os06g44860, LOC_Os12g34050, LOC_Os12g29820, LOC_Os04g41360, LOC_Os01g38880, LOC_Os10g30080, LOC_Os05g40760, LOC_Os08g44310, LOC_Os09g08525, LOC_Os03g12350, LOC_Os07g08320, LOC_Os12g16440, LOC_Os03g14390, LOC_Os03g37864, LOC_Os09g36370, LOC_Os05g09736, LOC_Os10g36260, LOC_Os01g15340, LOC_Os02g19210, LOC_Os09g08160,
LOC_Os05g33660, LOC_Os03g53960, LOC_Os11g45100, LOC_Os01g72110, LOC_Os07g03476, LOC_Os02g40530, LOC_Os06g44840, LOC_Os05g13850, LOC_Os05g34650, LOC_Os07g38750, LOC_Os11g18400, LOC_Os10g29530, LOC_Os02g29180, LOC_Os06g20410, LOC_Os09g25120, LOC_Os07g33360, LOC_Os03g13170, LOC_Os10g32240, LOC_Os03g07480, LOC_Os01g70100, LOC_Os06g41630, LOC_Os02g08370, LOC_Os02g33110, LOC_Os05g47500, LOC_Os11g29810,
LOC_Os05g42320, LOC_Os12g31260, LOC_Os08g40070, LOC_Os10g24290, LOC_Os03g38094, LOC_Os07g43970, LOC_Os11g47480, LOC_Os11g43640, LOC_Os03g05100, LOC_Os08g38080, LOC_Os08g35110, LOC_Os05g51750, LOC_Os11g35770, LOC_Os05g39380, LOC_Os08g02800, LOC_Os08g44020, LOC_Os10g31240, LOC_Os05g32580, LOC_Os05g47930, LOC_Os03g32314, LOC_Os09g25460, LOC_Os01g35580, LOC_Os02g13060, LOC_Os03g51250, LOC_Os07g27150,
LOC_Os08g15450, LOC_Os02g01820, LOC_Os02g58600, LOC_Os02g22390, LOC_Os12g08210, LOC_Os02g18840, LOC_Os01g07160, LOC_Os08g01160, LOC_Os01g03420, LOC_Os04g38740, LOC_Os05g48650, LOC_Os09g39810, LOC_Os01g45340, LOC_Os09g29170, LOC_Os02g29580, LOC_Os09g07520, LOC_Os04g07600, LOC_Os05g38250, LOC_Os03g26450, LOC_Os11g37560, LOC_Os05g35430, LOC_Os01g22370, LOC_Os02g39850, LOC_Os11g04660, LOC_Os06g42740,
LOC_Os06g09250, LOC_Os08g07060, LOC_Os09g15835, LOC_Os10g26050, LOC_Os10g32140, LOC_Os02g10560, LOC_Os01g20880, LOC_Os06g23090, LOC_Os07g18130, LOC_Os08g08110, LOC_Os06g19230, LOC_Os01g06600, LOC_Os02g52060, LOC_Os02g02620, LOC_Os07g13530, LOC_Os09g16640, LOC_Os02g50730, LOC_Os11g39380, LOC_Os01g16440, LOC_Os01g46850, LOC_Os04g34120, LOC_Os01g49080, LOC_Os07g37060, LOC_Os10g35120, LOC_Os01g07930,
LOC_Os10g33304, LOC_Os06g01240, LOC_Os01g25800, LOC_Os03g25770, LOC_Os06g29210, LOC_Os01g49730, LOC_Os03g27520, LOC_Os01g54600, LOC_Os01g36100, LOC_Os02g36130, LOC_Os05g47480, LOC_Os12g27480, LOC_Os02g06330, LOC_Os01g03210, LOC_Os09g31370, LOC_Os06g40550, LOC_Os10g26480, LOC_Os01g72630, LOC_Os09g23220, LOC_Os08g40570, LOC_Os10g01850, LOC_Os02g01660, LOC_Os02g05170, LOC_Os02g52314, LOC_Os01g26160,
LOC_Os04g02820, LOC_Os01g60050, LOC_Os03g50450, LOC_Os05g23800, LOC_Os10g08220, LOC_Os06g44970, LOC_Os02g05330, LOC_Os04g54360, LOC_Os01g56620, LOC_Os01g28850, LOC_Os02g58680, LOC_Os01g27140, LOC_Os03g26590, LOC_Os03g56740, LOC_Os05g43174, LOC_Os09g20890, LOC_Os07g43800, LOC_Os02g21990, LOC_Os11g07940, LOC_Os01g02150, LOC_Os11g44240, LOC_Os09g37060, LOC_Os09g03910, LOC_Os04g20540, LOC_Os12g07760,
LOC_Os03g11110, LOC_Os08g40610, LOC_Os01g41930, LOC_Os08g42590, LOC_Os09g15370, LOC_Os02g07040, LOC_Os02g25970, LOC_Os01g63210, LOC_Os04g35800, LOC_Os07g38310, LOC_Os05g29676, LOC_Os05g40040, LOC_Os02g35750, LOC_Os02g04450, LOC_Os06g22410, LOC_Os03g62900, LOC_Os07g04510, LOC_Os07g32420, LOC_Os02g47640, LOC_Os03g07370, LOC_Os06g04280, LOC_Os08g04680, LOC_Os08g33680, LOC_Os10g29940, LOC_Os05g31020,
LOC_Os12g08680, LOC_Os02g03040, LOC_Os02g07570, LOC_Os03g58040, LOC_Os05g49030, LOC_Os03g60650, LOC_Os04g10340, LOC_Os05g46220, LOC_Os06g28930, LOC_Os05g49390, LOC_Os04g24430, LOC_Os10g18590, LOC_Os08g43780, LOC_Os04g45210, LOC_Os08g44840, LOC_Os01g17020, LOC_Os10g22770, LOC_Os10g01260, LOC_Os01g58230, LOC_Os09g16910, LOC_Os03g60710, LOC_Os12g28330, LOC_Os09g24620, LOC_Os01g58540, LOC_Os07g13460,
LOC_Os11g23750, LOC_Os03g04890, LOC_Os10g15230, LOC_Os05g06750, LOC_Os03g41740, LOC_Os01g22830, LOC_Os01g64590, LOC_Os01g48500, LOC_Os01g45274, LOC_Os04g54090, LOC_Os08g09260, LOC_Os02g10640, LOC_Os07g26440, LOC_Os03g14950, LOC_Os01g01500, LOC_Os07g10535, LOC_Os12g15580, LOC_Os01g42120, LOC_Os06g41120, LOC_Os01g04910, LOC_Os05g06399, LOC_Os03g44934, LOC_Os02g41780, LOC_Os05g25270, LOC_Os03g16600,
LOC_Os10g42880, LOC_Os02g05710, LOC_Os11g26940, LOC_Os04g25400, LOC_Os01g37760, LOC_Os02g56770, LOC_Os11g10250, LOC_Os02g35710, LOC_Os01g41040, LOC_Os03g31000, LOC_Os01g50720, LOC_Os02g13640, LOC_Os07g39570, LOC_Os04g05300, LOC_Os06g30720, LOC_Os02g57710, LOC_Os01g36570, LOC_Os02g44010, LOC_Os08g09480, LOC_Os06g46799, LOC_Os01g40499, LOC_Os12g41634, LOC_Os03g26500, LOC_Os08g40500, LOC_Os02g04900,
LOC_Os04g24690, LOC_Os04g07640, LOC_Os08g27440, LOC_Os03g22070, LOC_Os09g33800, LOC_Os11g26680, LOC_Os07g43740, LOC_Os03g12950, LOC_Os07g06345, LOC_Os09g07650, LOC_Os03g59710, LOC_Os07g34730, LOC_Os02g50390, LOC_Os01g38390, LOC_Os05g47810, LOC_Os01g56930, LOC_Os02g13100, LOC_Os07g32590, LOC_Os11g01330, LOC_Os02g21350, LOC_Os05g07870, LOC_Os03g58510, LOC_Os10g10938, LOC_Os07g03160, LOC_Os04g02590,
LOC_Os03g17790, LOC_Os04g55930, LOC_Os01g24060, LOC_Os02g24634, LOC_Os08g05650, LOC_Os11g36820, LOC_Os01g06360, LOC_Os06g22240, LOC_Os12g28340, LOC_Os05g08020, LOC_Os11g23790, LOC_Os09g33640, LOC_Os05g06280, LOC_Os03g46440, LOC_Os08g35790, LOC_Os05g20914, LOC_Os02g46560, LOC_Os09g21250, LOC_Os03g19030, LOC_Os10g09270, LOC_Os01g12440, LOC_Os02g37410, LOC_Os05g26150, LOC_Os02g28040, LOC_Os05g09160,
LOC_Os02g51410, LOC_Os04g49560, LOC_Os05g21100, LOC_Os06g04169, LOC_Os05g03380, LOC_Os12g40550, LOC_Os07g34220, LOC_Os03g37260, LOC_Os01g03520, LOC_Os06g28600, LOC_Os04g51280, LOC_Os01g07810, LOC_Os03g51440, LOC_Os12g05200, LOC_Os03g16960, LOC_Os10g38060, LOC_Os05g05560, LOC_Os03g57210, LOC_Os05g29080, LOC_Os12g09640, LOC_Os03g02860, LOC_Os12g11830, LOC_Os02g51414, LOC_Os05g18190, LOC_Os04g41200,
LOC_Os02g57965, LOC_Os05g09350, LOC_Os10g35320, LOC_Os12g38200, LOC_Os01g23690, LOC_Os07g29240, LOC_Os01g03860, LOC_Os12g32950, LOC_Os01g58035, LOC_Os03g61670, LOC_Os07g31900, LOC_Os12g43550, LOC_Os04g10260, LOC_Os03g51220, LOC_Os09g08464, LOC_Os10g28540, LOC_Os12g40520, LOC_Os06g28410, LOC_Os03g22040, LOC_Os05g17360, LOC_Os07g13440, LOC_Os06g02230, LOC_Os01g14340, LOC_Os01g63460, LOC_Os02g14830,
LOC_Os07g19510, LOC_Os01g09400, LOC_Os02g44090, LOC_Os03g40290, LOC_Os12g37519, LOC_Os06g39770, LOC_Os01g55320, LOC_Os02g11859, LOC_Os08g36380, LOC_Os09g39370, LOC_Os11g02730, LOC_Os05g11190, LOC_Os06g33930, LOC_Os01g10480, LOC_Os03g49820, LOC_Os05g17140, LOC_Os03g08730, LOC_Os10g04450, LOC_Os05g45930, LOC_Os01g56380, LOC_Os02g18190, LOC_Os09g31019, LOC_Os08g05520, LOC_Os07g26320, LOC_Os11g01210,
LOC_Os03g29370, LOC_Os03g36650, LOC_Os06g29380, LOC_Os04g08792, LOC_Os08g24550, LOC_Os11g14530, LOC_Os11g20280, LOC_Os02g16620, ChrUn.fgenesh.gene.84, LOC_Os06g14540, LOC_Os10g03700, LOC_Os02g49770, LOC_Os11g02770, LOC_Os09g33610, LOC_Os01g64110, LOC_Os11g06770, LOC_Os04g14370, LOC_Os04g22210, LOC_Os01g52470, LOC_Os03g03020, LOC_Os08g25280, LOC_Os12g19780, LOC_Os10g27360, LOC_Os01g29060, LOC_Os05g16640,
LOC_Os08g37750, LOC_Os09g21120, LOC_Os04g31320, LOC_Os03g25130, LOC_Os12g35680, LOC_Os07g02270, LOC_Os09g16560, LOC_Os01g52230, LOC_Os03g27390, LOC_Os10g11600, LOC_Os11g35080, LOC_Os10g40920, LOC_Os06g34270, LOC_Os10g06730, LOC_Os08g41940, LOC_Os03g44944, LOC_Os06g45060, LOC_Os02g14860, LOC_Os09g18060, LOC_Os05g51540, LOC_Os08g19730, LOC_Os11g09650, LOC_Os12g44210, LOC_Os12g33070, LOC_Os02g34620,
LOC_Os07g13719, LOC_Os06g41010, LOC_Os01g05720, LOC_Os12g03780, LOC_Os07g30510, LOC_Os01g37160, LOC_Os06g06380, LOC_Os10g34083, LOC_Os09g26870, LOC_Os04g43870, LOC_Os06g39380, LOC_Os06g23360, LOC_Os01g46130, LOC_Os05g02080, LOC_Os01g56110, LOC_Os01g41650, LOC_Os10g32100, LOC_Os08g26160, LOC_Os11g06030, LOC_Os08g33640, LOC_Os04g35950, LOC_Os09g29270, LOC_Os07g15850, LOC_Os01g13660, LOC_Os03g01760,
LOC_Os03g39890, LOC_Os08g01290, LOC_Os06g35220, LOC_Os02g23960, LOC_Os04g17669, LOC_Os10g16440, LOC_Os10g25810, LOC_Os12g28065, LOC_Os02g39680, LOC_Os12g34560, LOC_Os03g38534, LOC_Os03g44300, LOC_Os08g14400, LOC_Os01g58630, LOC_Os10g40400, LOC_Os03g46390, LOC_Os07g44450, LOC_Os02g09160, LOC_Os12g20260, LOC_Os12g14450, LOC_Os12g02090, LOC_Os06g50340, LOC_Os01g53750, LOC_Os12g06180, LOC_Os09g36380,
LOC_Os01g10450, LOC_Os01g06180, LOC_Os02g37170, LOC_Os12g18650, LOC_Os05g49880, LOC_Os05g14960, LOC_Os03g21440, LOC_Os04g46060, LOC_Os04g57440, LOC_Os04g06980, LOC_Os06g24010, LOC_Os03g53590, LOC_Os12g15610, LOC_Os03g16190, LOC_Os07g40750, LOC_Os03g31310, LOC_Os08g36090, LOC_Os01g16230, LOC_Os05g48850, LOC_Os10g31000, LOC_Os06g18720, LOC_Os05g12220, LOC_Os12g33870, LOC_Os06g44770, LOC_Os08g14550,
LOC_Os01g24050, LOC_Os01g09670, LOC_Os09g08970, LOC_Os05g02110, LOC_Os04g05910, LOC_Os04g23940, LOC_Os09g32800, LOC_Os12g16760, LOC_Os04g33430, LOC_Os04g33140, LOC_Os10g38274, LOC_Os07g01114, LOC_Os01g45174, LOC_Os01g66990, LOC_Os09g34170, LOC_Os11g29870, LOC_Os11g34130, LOC_Os05g19610, LOC_Os03g60250, LOC_Os01g24270, LOC_Os08g43400, LOC_Os08g23460, LOC_Os09g38070, LOC_Os12g17560, LOC_Os01g33290,
LOC_Os08g38100, LOC_Os04g02150, AIP1, LOC_Os08g36000, LOC_Os05g23460, LOC_Os02g50400, LOC_Os12g13660, LOC_Os06g28524, LOC_Os09g25330, LOC_Os08g22250, LOC_Os05g35500, LOC_Os05g04150, LOC_Os01g63910, LOC_Os01g21220, LOC_Os07g17940, LOC_Os12g09360, LOC_Os03g27310, LOC_Os08g16030, LOC_Os10g01910, LOC_Os03g13750, LOC_Os01g25220, LOC_Os01g14290, LOC_Os08g20359, LOC_Os03g60130, LOC_Os01g52214,
LOC_Os01g10530, LOC_Os08g20150, LOC_Os02g39200, LOC_Os02g06130, LOC_Os06g05160, LOC_Os08g03840, LOC_Os01g61610, LOC_Os07g19070, LOC_Os10g01420, LOC_Os03g07780, LOC_Os01g14230, LOC_Os12g12000, LOC_Os03g24380, LOC_Os01g65480, LOC_Os07g49070, LOC_Os02g09480, LOC_Os06g06560, LOC_Os09g02814, LOC_Os02g33335, LOC_Os01g66870, LOC_Os03g63920, LOC_Os09g13940, LOC_Os03g47460, LOC_Os10g34170, LOC_Os11g39820,
LOC_Os07g04060, LOC_Os09g36550, LOC_Os08g33590, LOC_Os09g38890, LOC_Os08g14860, LOC_Os05g06790, LOC_Os10g41090, LOC_Os11g01510, LOC_Os03g22350, LOC_Os12g42570, LOC_Os02g01590, LOC_Os04g07920, LOC_Os10g21140, LOC_Os09g27740, LOC_Os03g57060, LOC_Os05g11030, LOC_Os04g14150, LOC_Os04g54564, LOC_Os05g13470, LOC_Os07g15240, LOC_Os02g25150, LOC_Os07g18050, LOC_Os01g17390, LOC_Os12g37730, LOC_Os05g30170,
LOC_Os08g17655, LOC_Os07g13390, LOC_Os05g44600, LOC_Os08g33810, LOC_Os12g06820, LOC_Os05g39560, LOC_Os07g27980, LOC_Os05g01060, LOC_Os02g18064, LOC_Os02g57780, LOC_Os06g06160, LOC_Os11g07290, LOC_Os03g26620, LOC_Os04g25780, LOC_Os11g17880, LOC_Os04g16745, LOC_Os03g10550, LOC_Os03g27320, LOC_Os05g12560, LOC_Os02g35780, LOC_Os09g27610, LOC_Os10g15360, LOC_Os11g42870, LOC_Os11g43770, LOC_Os09g13250,
LOC_Os09g13640, LOC_Os08g23130, LOC_Os01g43895, LOC_Os02g41840, LOC_Os10g34120, LOC_Os06g15910, LOC_Os05g34220, LOC_Os06g36380, LOC_Os08g04750, LOC_Os09g30170, LOC_Os06g05890, LOC_Os02g39650, LOC_Os06g37780, LOC_Os06g19950, LOC_Os06g07580, LOC_Os09g07040, LOC_Os09g20900, LOC_Os10g34570, LOC_Os03g63500, LOC_Os04g41920, LOC_Os03g55470, LOC_Os06g38564, LOC_Os01g36810, LOC_Os04g47530, LOC_Os08g33900,
LOC_Os07g15800, LOC_Os11g01130, LOC_Os01g05100, LOC_Os08g17560, LOC_Os04g19060, LOC_Os02g43519, LOC_Os08g08690, LOC_Os02g46710, LOC_Os10g24690, LOC_Os04g49530, LOC_Os02g52820, LOC_Os06g22400, LOC_Os02g40080, LOC_Os02g15790, LOC_Os07g34240, LOC_Os03g11020, LOC_Os02g17870, LOC_Os10g25130, LOC_Os12g08720, LOC_Os01g73490, LOC_Os12g07710, LOC_Os08g03890, LOC_Os01g68524, LOC_Os07g48170, LOC_Os04g34620,
LOC_Os10g31050, LOC_Os04g58000, LOC_Os02g57980, LOC_Os12g35364, LOC_Os12g11060, LOC_Os01g04800, LOC_Os07g25540, LOC_Os06g49640, LOC_Os02g09590, LOC_Os08g42189, LOC_Os01g23400, LOC_Os02g30430, LOC_Os03g21250, LOC_Os07g15600, LOC_Os10g29495, LOC_Os11g47290, LOC_Os02g38610, LOC_Os01g09360, LOC_Os04g58850, LOC_Os05g38680, LOC_Os08g03760, LOC_Os02g38200, LOC_Os05g23290, LOC_Os01g60520, LOC_Os05g45540,
LOC_Os04g43790, LOC_Os05g17590, LOC_Os07g28130, LOC_Os05g32450, LOC_Os04g30760, LOC_Os06g13070, LOC_Os02g20280, LOC_Os10g07544, LOC_Os07g07800, LOC_Os10g41860, LOC_Os11g38000, LOC_Os07g16920, LOC_Os11g19590, LOC_Os03g46740, LOC_Os01g12630, LOC_Os07g13969, LOC_Os04g29670, LOC_Os02g53360, LOC_Os05g34280, LOC_Os12g07290, LOC_Os03g60700, LOC_Os05g44410, LOC_Os01g43020, LOC_Os12g32770, LOC_Os05g44330,
LOC_Os06g22390, LOC_Os03g18080, LOC_Os09g39250, LOC_Os04g56530, LOC_Os07g19570, LOC_Os03g03410, LOC_Os03g59660, LOC_Os06g14490, LOC_Os06g32270, LOC_Os05g09380, LOC_Os07g15090, LOC_Os12g29940, LOC_Os01g66280, LOC_Os10g04620, LOC_Os01g01010, LOC_Os04g09330, LOC_Os12g20410, LOC_Os03g06630, LOC_Os03g01340, LOC_Os04g51920, LOC_Os07g29770, LOC_Os05g06840, LOC_Os03g15970, LOC_Os06g37790, LOC_Os03g21230,
LOC_Os12g42420, LOC_Os04g32570, LOC_Os12g03810, LOC_Os01g18780, LOC_Os12g40850, LOC_Os06g18930, LOC_Os09g26980, LOC_Os09g14350, LOC_Os10g31980, LOC_Os08g32680, LOC_Os06g17500, LOC_Os03g40160, LOC_Os03g06530, LOC_Os04g13460, LOC_Os12g05655, LOC_Os12g37590, LOC_Os07g26350, LOC_Os02g05692, LOC_Os05g18660, LOC_Os11g23170, LOC_Os09g24570, LOC_Os08g23180, LOC_Os05g48820, LOC_Os06g08170, LOC_Os12g39700,
LOC_Os04g57720, LOC_Os01g04320, LOC_Os12g30690, LOC_Os10g30270, LOC_Os07g29500, LOC_Os08g06210, LOC_Os10g05710, LOC_Os05g27930, LOC_Os09g26890, LOC_Os07g38980, LOC_Os01g60440, LOC_Os11g41600, LOC_Os04g32560, LOC_Os03g62220, LOC_Os04g12120, LOC_Os01g74560, LOC_Os09g25890, LOC_Os10g03260, LOC_Os08g14330, LOC_Os12g01850, LOC_Os12g20000, LOC_Os08g37700, LOC_Os02g36380, LOC_Os07g09420, LOC_Os03g06110,
LOC_Os11g14210, LOC_Os06g32780, LOC_Os06g14520, LOC_Os03g18960, LOC_Os04g49630, LOC_Os04g45650, LOC_Os01g59520, LOC_Os10g43040, LOC_Os12g07980, LOC_Os02g33490, LOC_Os01g48130, LOC_Os12g41040, LOC_Os02g23821, LOC_Os04g40380, LOC_Os03g03880, LOC_Os06g39875, LOC_Os01g41760, LOC_Os09g16320, LOC_Os03g62270, LOC_Os08g33880, LOC_Os06g39040, LOC_Os07g01060, LOC_Os09g12640, LOC_Os02g06920, LOC_Os07g32270,
LOC_Os03g29065, LOC_Os01g65230, LOC_Os07g35490, LOC_Os09g03210, LOC_Os06g39624, LOC_Os11g43880, LOC_Os01g74350, LOC_Os12g01980, LOC_Os01g33514, LOC_Os08g02354, LOC_Os01g61530, ChrSy.fgenesh.gene.54, LOC_Os01g20920, LOC_Os09g36440, LOC_Os05g39730, LOC_Os01g46660, LOC_Os09g32532, LOC_Os06g40480, LOC_Os12g37870, LOC_Os02g32210, LOC_Os06g06350, LOC_Os10g05050, LOC_Os11g04620, LOC_Os05g25760, LOC_Os06g09240,
LOC_Os06g15820, LOC_Os06g41060, LOC_Os04g34900, LOC_Os12g09490, LOC_Os07g01640, LOC_Os09g23180, LOC_Os08g25360, LOC_Os08g33270, LOC_Os05g41980, LOC_Os03g44810, LOC_Os03g46052, LOC_Os03g48180, LOC_Os08g21670, LOC_Os02g34180, LOC_Os02g49740, LOC_Os12g34170, LOC_Os08g16800, LOC_Os07g44350, LOC_Os07g26410, LOC_Os05g11920, LOC_Os05g44280, LOC_Os04g56540, LOC_Os01g04170, LOC_Os12g31380, LOC_Os06g44230,
LOC_Os03g15800, LOC_Os11g40080, LOC_Os01g07990, LOC_Os10g20910, LOC_Os02g18700, LOC_Os06g14060, LOC_Os11g02480, LOC_Os05g07990, LOC_Os10g33350, LOC_Os07g01230, LOC_Os06g49540, LOC_Os04g10219, LOC_Os07g05410, LOC_Os08g02470, LOC_Os08g16940, LOC_Os06g09180, LOC_Os11g07050, LOC_Os08g27910, LOC_Os06g14840, LOC_Os05g23330, LOC_Os06g42960, LOC_Os03g48810, LOC_Os04g58700, LOC_Os01g05790, LOC_Os06g09830,
LOC_Os04g33490, LOC_Os07g35230, LOC_Os02g39430, LOC_Os01g73460, LOC_Os02g28160, LOC_Os06g13780, LOC_Os03g63620, LOC_Os08g33940, LOC_Os04g21900, LOC_Os10g41400, LOC_Os04g28060, LOC_Os11g37020, LOC_Os11g20010, LOC_Os03g62580, LOC_Os10g02350, LOC_Os03g28969, LOC_Os07g19000, LOC_Os08g29430, LOC_Os02g01150, LOC_Os01g54890, LOC_Os12g05340, LOC_Os11g17130, LOC_Os10g29170, LOC_Os08g26610, LOC_Os05g47520,
LOC_Os12g04670, LOC_Os12g43080, LOC_Os07g34310, LOC_Os03g39000, LOC_Os03g11614, LOC_Os10g30740, LOC_Os06g06140, LOC_Os07g13510, LOC_Os09g28840, LOC_Os07g25420, LOC_Os02g25050, LOC_Os09g16390, LOC_Os01g01940, LOC_Os01g64060, LOC_Os11g06020, LOC_Os08g42600, LOC_Os02g52230, LOC_Os10g04750, LOC_Os02g32730, LOC_Os04g28560, LOC_Os01g15080, LOC_Os01g39090, LOC_Os12g37530, LOC_Os12g39290, LOC_Os02g54624,
LOC_Os12g16660, LOC_Os07g40950, LOC_Os02g01010, LOC_Os08g44650, LOC_Os08g19550, LOC_Os07g10690, LOC_Os12g43350, LOC_Os02g13290, LOC_Os05g39170, LOC_Os07g43430, LOC_Os02g07990, LOC_Os01g16010, LOC_Os03g02762, LOC_Os10g27050, LOC_Os11g09560, LOC_Os11g19270, LOC_Os09g06770, LOC_Os11g13934, LOC_Os02g56570, LOC_Os08g01550, LOC_Os02g55240, LOC_Os05g25660, LOC_Os09g17440, LOC_Os03g38790, LOC_Os07g23830,
LOC_Os02g37030, LOC_Os05g45230, LOC_Os09g15570, LOC_Os01g12800, LOC_Os03g07540, LOC_Os11g06950, LOC_Os05g48250, LOC_Os09g02250, LOC_Os08g25380, LOC_Os03g62620, LOC_Os06g45660, LOC_Os01g43500, LOC_Os05g27050, LOC_Os02g57590, LOC_Os04g29090, LOC_Os07g49390, LOC_Os03g06835, LOC_Os10g36900, LOC_Os01g53710, LOC_Os03g01150, LOC_Os04g12800, LOC_Os02g07250, LOC_Os06g31360, LOC_Os07g33860, LOC_Os06g45930,
LOC_Os02g04260, LOC_Os10g20310, LOC_Os01g69080, LOC_Os07g17990, LOC_Os01g06420, LOC_Os04g47960, LOC_Os11g25520, LOC_Os03g17230, LOC_Os06g17285, LOC_Os09g22505, LOC_Os02g49710, LOC_Os04g38770, LOC_Os01g37820, LOC_Os09g12970, LOC_Os06g39860, LOC_Os05g50340, SNL6, LOC_Os11g15320, LOC_Os12g09480, LOC_Os11g06670, LOC_Os06g09230, LOC_Os04g40290, LOC_Os07g38730, LOC_Os05g04130, LOC_Os06g37770,
LOC_Os02g10800, LOC_Os10g30880, LOC_Os01g16240, LOC_Os03g62130, LOC_Os06g16840, LOC_Os02g21185, LOC_Os01g10880, LOC_Os12g04740, LOC_Os11g31780, LOC_Os07g18300, LOC_Os04g58740, LOC_Os05g43330, LOC_Os04g43310, LOC_Os01g13520, LOC_Os11g48064, LOC_Os11g29890, LOC_Os04g46410, LOC_Os08g26810, LOC_Os05g41940, LOC_Os06g48570, LOC_Os08g32080, LOC_Os01g74010, LOC_Os03g59590, LOC_Os01g16870, LOC_Os11g30560,
LOC_Os06g14250, LOC_Os04g46480, LOC_Os11g42770, LOC_Os12g35270, LOC_Os11g37980, LOC_Os05g26140, LOC_Os10g10450, LOC_Os05g05620, LOC_Os02g27420, LOC_Os08g05810, LOC_Os06g12450, LOC_Os06g30620, LOC_Os08g32250, LOC_Os10g39690, LOC_Os04g35160, LOC_Os08g02850, LOC_Os06g50990, LOC_Os01g10250, LOC_Os01g22090, LOC_Os02g09580, LOC_Os03g56330, LOC_Os08g11060, LOC_Os02g37109, LOC_Os02g07070, LOC_Os01g42820,
LOC_Os08g39290, LOC_Os07g26060, LOC_Os06g48770, LOC_Os03g10670, LOC_Os09g20940, LOC_Os12g39820, LOC_Os10g18910, LOC_Os01g22720, LOC_Os01g37180, LOC_Os03g10334, LOC_Os12g01380, LOC_Os05g44030, LOC_Os08g20020, LOC_Os01g35490, LOC_Os07g46820, LOC_Os02g57270, LOC_Os12g04500, LOC_Os05g16530, LOC_Os06g08490, LOC_Os06g11160, LOC_Os02g11790, LOC_Os01g52670, LOC_Os04g53540, LOC_Os03g30670, LOC_Os05g42170,
LOC_Os06g12340, LOC_Os01g15350, LOC_Os02g04720, LOC_Os03g52470, LOC_Os02g32700, LOC_Os11g33170, LOC_Os07g20310, LOC_Os03g29950, LOC_Os12g40450, LOC_Os09g21340, LOC_Os08g02040, LOC_Os09g25400, LOC_Os10g40550, LOC_Os06g46990, LOC_Os03g51495, LOC_Os07g12330, LOC_Os04g41120, LOC_Os11g11670, LOC_Os02g32000, LOC_Os04g49380, LOC_Os12g44310, LOC_Os11g47760, LOC_Os05g51030, LOC_Os10g04625, LOC_Os03g58500,
LOC_Os05g02550, LOC_Os08g35319, LOC_Os07g48080, LOC_Os12g22270, LOC_Os04g34760, LOC_Os03g13700, LOC_Os01g53820, LOC_Os06g22690, LOC_Os01g06350, LOC_Os10g12610, LOC_Os01g59170, LOC_Os02g27360, LOC_Os11g42060, LOC_Os06g17470, LOC_Os10g29640, LOC_Os12g34052, LOC_Os12g31940, ITPK3, LOC_Os02g37340, LOC_Os02g03860, LOC_Os02g01360, LOC_Os02g21670, LOC_Os04g07070, LOC_Os10g37034, LOC_Os05g02970,
LOC_Os01g26000, LOC_Os08g14220, LOC_Os06g03180, LOC_Os04g16782, LOC_Os12g37830, LOC_Os03g28280, LOC_Os02g41990, LOC_Os03g63770, LOC_Os02g02270, LOC_Os03g15790, LOC_Os09g17630, LOC_Os04g21710, LOC_Os11g15624, LOC_Os01g16080, LOC_Os12g44080, LOC_Os01g65970, LOC_Os06g29240, LOC_Os08g31980, LOC_Os05g51610, LOC_Os01g25240, LOC_Os06g32460, LOC_Os07g34740, LOC_Os08g43630, LOC_Os03g31570, LOC_Os09g31060,
LOC_Os03g29750, LOC_Os05g38310, LOC_Os03g62920, LOC_Os07g39840, LOC_Os06g16230, LOC_Os02g39900, LOC_Os12g03960, LOC_Os06g36460, LOC_Os03g12170, LOC_Os09g20490, LOC_Os09g06730, LOC_Os07g07870, LOC_Os09g16000, LOC_Os12g15860, LOC_Os07g38910, LOC_Os06g21580, LOC_Os08g37050, LOC_Os12g38910, LOC_Os02g03770, LOC_Os03g18170, LOC_Os09g13680, LOC_Os06g22610, LOC_Os11g44340, LOC_Os01g71040, LOC_Os03g13710,
LOC_Os02g57550, LOC_Os01g73332, LOC_Os07g04840, LOC_Os03g60780, LOC_Os11g17300, LOC_Os09g32480, LOC_Os01g22640, LOC_Os08g30870, LOC_Os03g43684, LOC_Os03g50860, LOC_Os04g44660, LOC_Os09g32570, LOC_Os01g01369, LOC_Os02g06790, LOC_Os03g32020, LOC_Os07g04850, LOC_Os09g11700, LOC_Os01g11770, LOC_Os07g08990, LOC_Os06g10355, LOC_Os04g27330, LOC_Os12g35250, LOC_Os11g14010, LOC_Os04g27440, LOC_Os05g01090,
LOC_Os02g35590, LOC_Os04g04300, LOC_Os03g62180, LOC_Os08g29809, LOC_Os07g04740, LOC_Os01g60330, LOC_Os01g52450, LOC_Os12g29110, LOC_Os01g51620, LOC_Os05g07764, LOC_Os04g02310, LOC_Os04g49360, LOC_Os01g09770, LOC_Os01g58440, LOC_Os06g50880, LOC_Os03g38860, LOC_Os06g26010, LOC_Os06g34020, LOC_Os02g17460, LOC_Os11g01090, LOC_Os05g20080, LOC_Os12g40630, LOC_Os03g07880, LOC_Os01g63500, LOC_Os03g13790,
LOC_Os11g06440, LOC_Os07g03740, LOC_Os01g41540, LOC_Os06g24500, LOC_Os01g25300, LOC_Os09g14370, LOC_Os07g26890, LOC_Os01g55270, LOC_Os12g02100, LOC_Os06g04450, LOC_Os01g61090, LOC_Os09g30300, LOC_Os09g02180, LOC_Os04g05560, LOC_Os02g42430, LOC_Os05g13830, LOC_Os06g25390, LOC_Os12g34500, LOC_Os01g35550, LOC_Os02g37150, LOC_Os12g32390, LOC_Os07g25160, LOC_Os06g11760, LOC_Os06g04690, LOC_Os02g05630,
LOC_Os04g24520, LOC_Os07g39620, LOC_Os03g55014, LOC_Os02g50550, LOC_Os08g11760, LOC_Os08g02330, LOC_Os06g11750, LOC_Os03g20540, LOC_Os02g36570, LOC_Os02g01275, LOC_Os02g11080, LOC_Os08g12780, LOC_Os10g35450, LOC_Os01g19500, LOC_Os08g22284, LOC_Os02g03410, LOC_Os05g10590, LOC_Os06g40430, LOC_Os02g07600, LOC_Os06g18920, LOC_Os05g15110, LOC_Os05g05240, LOC_Os02g13810, LOC_Os05g45210, LOC_Os07g28090,
LOC_Os06g08600, LOC_Os05g34180, LOC_Os10g38350, LOC_Os01g13810, LOC_Os05g32280, LOC_Os05g27380, LOC_Os01g54630, LOC_Os01g07110, LOC_Os09g27820, LOC_Os07g44210, LOC_Os10g39670, LOC_Os02g05450, LOC_Os03g46870, LOC_Os03g59500, LOC_Os09g37530, LOC_Os02g49060, LOC_Os05g34580, LOC_Os11g44760, LOC_Os11g18630, LOC_Os03g06750, LOC_Os01g53480, LOC_Os03g57360, LOC_Os03g39710, LOC_Os11g37400, LOC_Os02g15550,
LOC_Os10g09200, LOC_Os07g41220, LOC_Os10g20190, LOC_Os03g25790, GLYI-11, LOC_Os05g01940, LOC_Os04g27560, LOC_Os12g17310, LOC_Os02g54580, LOC_Os01g61700, LOC_Os04g14210, LOC_Os01g29110, LOC_Os10g42550, LOC_Os03g25690, LOC_Os02g40600, LOC_Os05g10625, LOC_Os06g45184, LOC_Os02g02610, LOC_Os12g24500, LOC_Os10g33910, LOC_Os03g04360, LOC_Os03g16170, LOC_Os10g31300, LOC_Os11g37500, LOC_Os08g31630,
LOC_Os08g22370, LOC_Os06g40490, LOC_Os06g36470, ChrUn.fgenesh.gene.63, LOC_Os01g10440, LOC_Os06g41890, LOC_Os07g05230, LOC_Os02g56860, LOC_Os03g20280, LOC_Os12g43830, LOC_Os11g06590, LOC_Os05g01050, LOC_Os12g35030, LOC_Os03g40010, LOC_Os10g33790, LOC_Os04g47890, LOC_Os12g44230, LOC_Os01g58690, LOC_Os12g25959, LOC_Os04g27800, LOC_Os12g22120, LOC_Os02g30780, LOC_Os02g19410, LOC_Os04g27890, LOC_Os08g30930,
LOC_Os04g31030, PP2C68, LOC_Os08g23060, LOC_Os02g07980, LOC_Os05g50200, LOC_Os02g27510, LOC_Os12g36180, LOC_Os08g22590, LOC_Os05g16120, LOC_Os02g56150, LOC_Os03g58520, LOC_Os05g17340, LOC_Os02g27810, LOC_Os11g11590, LOC_Os10g29620, LOC_Os06g39750, LOC_Os11g38520, LOC_Os01g13090, LOC_Os03g19160, LOC_Os04g25680, LOC_Os06g06240, LOC_Os02g44820, LOC_Os09g02010, LOC_Os01g21850, LOC_Os09g23360,
LOC_Os11g46820, LOC_Os07g48510, LOC_Os06g29320, LOC_Os09g12610, LOC_Os01g08630, LOC_Os03g56640, LOC_Os03g45350, LOC_Os02g49210, LOC_Os12g02380, LOC_Os02g50990, LOC_Os06g40390, LOC_Os10g32199, LOC_Os06g03380, LOC_Os10g17430, LOC_Os01g18390, LOC_Os06g05520, LOC_Os10g37500, LOC_Os09g24610, LOC_Os05g02310, LOC_Os07g17060, LOC_Os05g25610, LOC_Os01g54220, LOC_Os06g45050, LOC_Os03g24750, LOC_Os10g33940,
LOC_Os02g13630, LOC_Os03g52660, LOC_Os02g15800, LOC_Os10g17880, LOC_Os07g29100, LOC_Os02g26920, LOC_Os05g37560, LOC_Os12g11040, LOC_Os04g41820, LOC_Os08g34380, LOC_Os07g03070, LOC_Os09g10750, LOC_Os02g35610, LOC_Os10g36590, LOC_Os03g11490, LOC_Os10g26060, LOC_Os01g50780, LOC_Os01g53970, LOC_Os01g13420, LOC_Os02g47670, LOC_Os12g38620, LOC_Os05g06870, LOC_Os10g36134, LOC_Os05g04070, LOC_Os03g56690,
LOC_Os11g05840, LOC_Os04g24250, LOC_Os06g47990, LOC_Os01g36984, LOC_Os05g34780, LOC_Os11g24630, LOC_Os09g02770, LOC_Os08g33690, LOC_Os11g04090, LOC_Os04g30870, LOC_Os12g14090, LOC_Os10g24850, LOC_Os09g29750, LOC_Os09g26200, LOC_Os02g34810, LOC_Os04g08060, LOC_Os04g54620, LOC_Os08g31970, LOC_Os07g10000, LOC_Os02g15230, LOC_Os02g08480, LOC_Os06g44980, LOC_Os01g01920, LOC_Os03g50220, LOC_Os08g22660,
LOC_Os11g47190, LOC_Os12g30040, LOC_Os11g17570, LOC_Os11g29850, LOC_Os03g17910, LOC_Os02g07670, LOC_Os12g05720, LOC_Os06g31290, LOC_Os11g21804, LOC_Os09g32210, LOC_Os12g22240, LOC_Os04g58790, LOC_Os10g13940, LOC_Os03g14000, LOC_Os06g23300, LOC_Os08g11920, LOC_Os11g27630, LOC_Os05g03320, LOC_Os02g39630, LOC_Os01g20190, LOC_Os03g57220, LOC_Os03g42880, LOC_Os12g41250, LOC_Os08g09630, LOC_Os12g15470,
LOC_Os10g25300, LOC_Os04g16400, LOC_Os02g43610, LOC_Os12g26050, LOC_Os12g43630, LOC_Os09g34180, LOC_Os03g58150, LOC_Os11g12650, LOC_Os01g11390, LOC_Os07g41260, LOC_Os03g22900, LOC_Os08g04550, LOC_Os12g25350, LOC_Os10g42196, LOC_Os07g23370, LOC_Os02g14280, LOC_Os03g48590, LOC_Os09g08480, LOC_Os05g18530, LOC_Os01g01290, LOC_Os02g28820, LOC_Os06g35030, LOC_Os03g50270, LOC_Os06g49120, LOC_Os02g35080
